One subsystem of Corynebacterium-Pseudopelargi (paromita98/RECONSTRUCTION-OF-GENOME-SCALE-METABOLIC-MODEL), a genome-scale metabolic model of Corynebacterium pseudopelargi: 5 reactions and 7 genes.

reaction | equation | compartment | EC | gene rule | PMID
Benzaldehyde:NAD+ oxidoreductase | H2O + NAD + Benzaldehyde <-> 2 H+ + NADH + Benzoate | cytosol | 1.2.1.29 | NZ_CP033898_1_149872_148388 or NZ_CP033898_1_1668525_1667101 or NZ_CP033898_1_1733882_1732407 or NZ_CP033898_1_1740702_1742135 or NZ_CP033898_1_743720_742254 | -
Gentisate aldehyde:NAD+ oxidoreductase | H2O + NAD + Gentisate aldehyde <-> 2 H+ + NADH + Gentisate | cytosol | 1.2.1.29 | NZ_CP033898_1_149872_148388 or NZ_CP033898_1_1668525_1667101 or NZ_CP033898_1_1733882_1732407 or NZ_CP033898_1_1740702_1742135 or NZ_CP033898_1_743720_742254 | -
4-Hydroxyphenylacetaldehyde:NAD+ oxidoreductase | H2O + NAD + 4-Hydroxyphenylacetaldehyde <-> 2 H+ + NADH + 4-Hydroxyphenylacetate | cytosol | 1.2.1.29 | NZ_CP033898_1_149872_148388 or NZ_CP033898_1_1668525_1667101 or NZ_CP033898_1_1733882_1732407 or NZ_CP033898_1_1740714_1742144 or NZ_CP033898_1_743720_742254 | -
3,4-Dihydroxyphenylacetaldehyde:NAD+ oxidoreductase | H2O + NAD + Protocatechuatealdehyde <-> 2 H+ + NADH + Homoprotocatechuate | cytosol | 1.2.1.29 | NZ_CP033898_1_149869_148412 or NZ_CP033898_1_1668525_1667101 or NZ_CP033898_1_1733882_1732407 or NZ_CP033898_1_1740702_1742135 | -
p-cumic aldehyde:NAD+ oxidoreductase | H2O + NAD + Cuminaldehyde <-> 2 H+ + NADH + p-Cumate | cytosol | 1.2.1.29 | NZ_CP033898_1_149872_148388 or NZ_CP033898_1_1668525_1667101 or NZ_CP033898_1_1733882_1732407 or NZ_CP033898_1_1740702_1742135 or NZ_CP033898_1_743720_742254 | -

Subsystem: (-)-dehydrodiconiferyl alcohol degradation